# Arginine biosynthesis - Taylorella equigenitalis 14/56
KEGG pathway teg00220
Organism: Taylorella equigenitalis 14/56 (Prokaryotes > Bacteria > Betaproteobacteria > Taylorella)
Projected from a reference pathway through KEGG orthologs, so not all of it need apply to this organism.
Class: Metabolism > Amino acid metabolism

[Arginine biosynthesis, ornithine => arginine (module M00844, complete in this genome)]
1) Carbamoyl phosphate + L-Ornithine => L-Citrulline. Carbamoyl phosphate + L-Ornithine <=> Orthophosphate + L-Citrulline (R01398, EC 2.1.3.3). Catalysed by ornithine carbamoyltransferase: argD (KUK_0598).
2) L-Citrulline + L-Aspartate => N-(L-Arginino)succinate. ATP + L-Citrulline + L-Aspartate <=> AMP + Diphosphate + N-(L-Arginino)succinate (R01954, EC 6.3.4.5). Catalysed by argininosuccinate synthase: argG (KUK_0597).
3) N-(L-Arginino)succinate => L-Arginine + Fumarate. N-(L-Arginino)succinate <=> Fumarate + L-Arginine (R01086, EC 4.3.2.1). Catalysed by argininosuccinate lyase: argH (KUK_0688).

[Arginine biosynthesis, glutamate => acetylcitrulline => arginine (module M00845, partly present)]
1) L-Glutamate => N-Acetyl-L-glutamate. Reaction R00259. No gene is listed for this step.
2) N-Acetyl-L-glutamate => N-Acetyl-L-glutamate 5-phosphate. ATP + N-Acetyl-L-glutamate <=> ADP + N-Acetyl-L-glutamate 5-phosphate (R02649, EC 2.7.2.8). Catalysed by acetylglutamate kinase: KUK_0910.
3) N-Acetyl-L-glutamate 5-phosphate => N-Acetyl-L-glutamate 5-semialdehyde. N-Acetyl-L-glutamate 5-semialdehyde + Orthophosphate + NADP+ <=> N-Acetyl-L-glutamate 5-phosphate + NADPH + H+ (R03443, EC 1.2.1.38). Catalysed by N-acetyl-gamma-glutamyl-phosphate reductase: KUK_0912.
4) N-Acetyl-L-glutamate 5-semialdehyde => N-Acetylornithine. N-Acetylornithine + 2-Oxoglutarate <=> N-Acetyl-L-glutamate 5-semialdehyde + L-Glutamate (R02283, EC 2.6.1.11). Catalysed by acetylornithine/N-succinyldiaminopimelate aminotransferase: argD (KUK_0911).
5) N-Acetylornithine + Carbamoyl phosphate => N-Acetyl-L-citrulline. Reaction R07245. No gene is listed for this step.
6) N-Acetyl-L-citrulline => L-Citrulline. Reaction R09107. No gene is listed for this step.
7) L-Citrulline + L-Aspartate => N-(L-Arginino)succinate. Reaction R01954 (argG), as in step 2 of module M00844.
8) N-(L-Arginino)succinate => L-Arginine + Fumarate. Reaction R01086 (argH), as in step 3 of module M00844.

[Ornithine-ammonia cycle (module M00978, partly present)]
1) Ammonia => L-Glutamine. ATP + L-Glutamate + Ammonia <=> ADP + Orthophosphate + L-Glutamine (R00253, EC 6.3.1.2). Catalysed by glutamine synthetase: glnA (KUK_0240).
2) L-Glutamine => Carbamoyl phosphate. 2 ATP + L-Glutamine + HCO3- + H2O <=> 2 ADP + Orthophosphate + L-Glutamate + Carbamoyl phosphate (R00575, EC 6.3.5.5). Catalysed by carbamoyl-phosphate synthase large subunit: carB (KUK_1374); carbamoyl-phosphate synthase small subunit: carA (KUK_1373).
3) Carbamoyl phosphate => L-Citrulline. Reaction R01398 (argD), as in step 1 of module M00844.
4) L-Citrulline => N-(L-Arginino)succinate. Reaction R01954 (argG), as in step 2 of module M00844.
5) N-(L-Arginino)succinate => L-Arginine. Reaction R01086 (argH), as in step 3 of module M00844.
6) L-Arginine => CO2 + Ammonia. Reaction R13308. No gene is listed for this step.

[Further reactions]
  L-Arginine => L-Ornithine + Urea. L-Arginine + H2O <=> L-Ornithine + Urea (R00551, EC 3.5.3.1). Catalysed by arginase: KUK_0915.
  L-Glutamate <=> Ammonia. L-Glutamate + NADP+ + H2O <=> 2-Oxoglutarate + Ammonia + NADPH + H+ (R00248, EC 1.4.1.4). Catalysed by glutamate dehydrogenase (NADP+): gdhA (KUK_0181).
  L-Glutamine => Ammonia. L-Glutamine + H2O <=> L-Glutamate + Ammonia (R00256, EC 6.3.5.5). Catalysed by carbamoyl-phosphate synthase large subunit: carB; carbamoyl-phosphate synthase small subunit: carA.

[Modules complete in this genome]
  Arginine biosynthesis, ornithine => arginine (M00844)
